# Photosynthesis > calvin cycle > ribulose-1,5-bisphosphat carboxylase/oxygenase (RuBisCo) activity

Organism: Avicennia marina
Source: MapMan bin assignment (PLAZA 5.0)

Photosynthesis > calvin cycle > ribulose-1,5-bisphosphat carboxylase/oxygenase (RuBisCo) activity > RuBisCo heterodimer (2):
MSTRG.9569, MSTRG.4508

Photosynthesis > calvin cycle > ribulose-1,5-bisphosphat carboxylase/oxygenase (RuBisCo) activity > RuBisCo assembly (16):
- MSTRG.27242
- MSTRG.21979
- MSTRG.10494
- MSTRG.28066
- MSTRG.18680
- MSTRG.17029
- MSTRG.18426
- MSTRG.17783
- MSTRG.16350
- MSTRG.24134
- MSTRG.18029
- MSTRG.26489
- MSTRG.17108
- MSTRG.21378
- MSTRG.12801
- MSTRG.7712

Photosynthesis > calvin cycle > ribulose-1,5-bisphosphat carboxylase/oxygenase (RuBisCo) activity > RuBisCo regulation (6):
MSTRG.11525, MSTRG.16865, MSTRG.21058, MSTRG.723, MSTRG.7332, MSTRG.8269

Identifier: 1.2.1
Parent bin: Photosynthesis > calvin cycle
Child terms with annotated genes: Photosynthesis > calvin cycle > ribulose-1,5-bisphosphat carboxylase/oxygenase (RuBisCo) activity > RuBisCo heterodimer (2); Photosynthesis > calvin cycle > ribulose-1,5-bisphosphat carboxylase/oxygenase (RuBisCo) activity > RuBisCo assembly (16); Photosynthesis > calvin cycle > ribulose-1,5-bisphosphat carboxylase/oxygenase (RuBisCo) activity > RuBisCo regulation (6)
